Pathway: Citrate cycle (TCA cycle) - Streptomyces mobaraensis
KEGG pathway smob00020
Organism: Streptomyces mobaraensis (Prokaryotes > Bacteria > Actinomycetota > Streptomyces)
The steps and any description are KEGG's general ones. This genome's genes are matched to them by orthology.
Only part of this genome's gene assignments is listed here.
Class: Metabolism > Carbohydrate metabolism

Citrate cycle, second carbon oxidation, 2-oxoglutarate => oxaloacetate (module M00011, complete in this genome):
(1) 2-Oxoglutarate + Enzyme N6-(lipoyl)lysine => [Dihydrolipoyllysine-residue succinyltransferase] S-succinyldihydrolipoyllysine. 2-Oxoglutarate + Thiamin diphosphate <=> 3-Carboxy-1-hydroxypropyl-ThPP + CO2 (R00621, EC 1.2.4.2). Catalysed by multifunctional 2-oxoglutarate metabolism enzyme: J7W19_21955. Then: 3-Carboxy-1-hydroxypropyl-ThPP + Enzyme N6-(lipoyl)lysine <=> [Dihydrolipoyllysine-residue succinyltransferase] S-succinyldihydrolipoyllysine + Thiamin diphosphate (R03316, EC 1.2.4.2). Catalysed by multifunctional 2-oxoglutarate metabolism enzyme: J7W19_21955. Alternatively: 2-Oxoglutarate + Enzyme N6-(lipoyl)lysine <=> [Dihydrolipoyllysine-residue succinyltransferase] S-succinyldihydrolipoyllysine + CO2 (R01700, EC 1.2.4.2). Catalysed by multifunctional 2-oxoglutarate metabolism enzyme: J7W19_21955.
(2) [Dihydrolipoyllysine-residue succinyltransferase] S-succinyldihydrolipoyllysine <=> Succinyl-CoA + Enzyme N6-(dihydrolipoyl)lysine. Succinyl-CoA + Enzyme N6-(dihydrolipoyl)lysine <=> CoA + [Dihydrolipoyllysine-residue succinyltransferase] S-succinyldihydrolipoyllysine (R02570, EC 2.3.1.61). Catalysed by multifunctional 2-oxoglutarate metabolism enzyme: J7W19_21955.
(3) Enzyme N6-(dihydrolipoyl)lysine <=> Enzyme N6-(lipoyl)lysine. Enzyme N6-(dihydrolipoyl)lysine + NAD+ <=> Enzyme N6-(lipoyl)lysine + NADH + H+ (R07618, EC 1.8.1.4). Catalysed by dihydrolipoyl dehydrogenase: lpdA (J7W19_08655), lpdA (J7W19_25165).
  Alternative to steps 1-2: 2-Oxoglutarate <=> Succinyl-CoA. 2 Reduced ferredoxin + Succinyl-CoA + CO2 + 2 H+ <=> 2 Oxidized ferredoxin + 2-Oxoglutarate + CoA (R01197, EC 1.2.7.11, 1.2.7.3). Catalysed by 2-oxoglutarate/2-oxoacid ferredoxin oxidoreductase subunit alpha: J7W19_14205; 2-oxoglutarate/2-oxoacid ferredoxin oxidoreductase subunit beta: J7W19_14210.
(4) Succinyl-CoA <=> Succinate. ATP + Succinate + CoA <=> ADP + Orthophosphate + Succinyl-CoA (R00405, EC 6.2.1.5). Catalysed by succinyl-CoA synthetase alpha subunit: sucD (J7W19_19710); succinyl-CoA synthetase beta subunit: sucC (J7W19_19705).
(5) Succinate <=> Fumarate. Quinone + Succinate <=> Hydroquinone + Fumarate (R02164, EC 1.3.5.1). Catalysed by succinate dehydrogenase flavoprotein subunit: J7W19_11060, J7W19_19980, J7W19_20870; succinate dehydrogenase iron-sulfur subunit: J7W19_11065, J7W19_19975, J7W19_20865; succinate dehydrogenase membrane anchor subunit: J7W19_19985.
(6) Fumarate <=> (S)-Malate. (S)-Malate <=> Fumarate + H2O (R01082, EC 4.2.1.2). Catalysed by fumarate hydratase, class I: J7W19_20745; fumarate hydratase, class II: J7W19_20735.
(7) (S)-Malate <=> Oxaloacetate. (S)-Malate + NAD+ <=> Oxaloacetate + NADH + H+ (R00342, EC 1.1.1.37). Catalysed by malate dehydrogenase: J7W19_19765.

Citrate cycle, first carbon oxidation, oxaloacetate => 2-oxoglutarate (module M00010, complete in this genome):
(1) Oxaloacetate + Acetyl-CoA <=> Citrate. Citrate + CoA <=> Acetyl-CoA + H2O + Oxaloacetate (R00351, EC 2.3.3.1). Catalysed by citrate synthase: J7W19_11245, J7W19_19470.
(2) Citrate <=> Isocitrate. Citrate <=> cis-Aconitate + H2O (R01325, EC 4.2.1.3). Catalysed by aconitate hydratase A / 2-methylisocitrate dehydratase: acnA (J7W19_24870). Then: Isocitrate <=> cis-Aconitate + H2O (R01900, EC 4.2.1.3). Catalysed by aconitate hydratase A / 2-methylisocitrate dehydratase: acnA. Alternatively: Citrate <=> Isocitrate (R01324, EC 4.2.1.3). Catalysed by aconitate hydratase A / 2-methylisocitrate dehydratase: acnA.
(3) Isocitrate => 2-Oxoglutarate. Isocitrate + NADP+ <=> Oxalosuccinate + NADPH + H+ (R01899, EC 1.1.1.42). Catalysed by isocitrate dehydrogenase: J7W19_28050. Then: Oxalosuccinate <=> 2-Oxoglutarate + CO2 (R00268, EC 1.1.1.42). Catalysed by isocitrate dehydrogenase: J7W19_28050. Alternatively: Isocitrate + NADP+ <=> 2-Oxoglutarate + CO2 + NADPH + H+ (R00267, EC 1.1.1.42). Catalysed by isocitrate dehydrogenase: J7W19_28050.

Pyruvate oxidation, pyruvate => acetyl-CoA (module M00307, complete in this genome):
(1) Pyruvate + Thiamin diphosphate => 2-(alpha-Hydroxyethyl)thiamine diphosphate. Pyruvate + Thiamin diphosphate <=> 2-(alpha-Hydroxyethyl)thiamine diphosphate + CO2 (R00014, EC 1.2.4.1). Catalysed by pyruvate dehydrogenase E1 component: aceE (J7W19_04525), aceE (J7W19_09795).
(2) 2-(alpha-Hydroxyethyl)thiamine diphosphate + Enzyme N6-(lipoyl)lysine <=> [Dihydrolipoyllysine-residue acetyltransferase] S-acetyldihydrolipoyllysine + Thiamin diphosphate (R03270, EC 1.2.4.1). Catalysed by pyruvate dehydrogenase E1 component: aceE.
(3) [Dihydrolipoyllysine-residue acetyltransferase] S-acetyldihydrolipoyllysine <=> Acetyl-CoA + Enzyme N6-(dihydrolipoyl)lysine. Acetyl-CoA + Enzyme N6-(dihydrolipoyl)lysine <=> CoA + [Dihydrolipoyllysine-residue acetyltransferase] S-acetyldihydrolipoyllysine (R02569, EC 2.3.1.12). Catalysed by pyruvate dehydrogenase E2 component (dihydrolipoyllysine-residue acetyltransferase): sucB (J7W19_08660).
  Alternative to steps 1-3: Pyruvate => Acetyl-CoA. Pyruvate + CoA + NAD+ <=> Acetyl-CoA + CO2 + NADH + H+ (R00209, EC 1.2.1.104). Catalysed by pyruvate dehydrogenase E1 component: aceE; dihydrolipoyl dehydrogenase: lpdA; pyruvate dehydrogenase E2 component (dihydrolipoyllysine-residue acetyltransferase): sucB. Alternatively: 2 Reduced ferredoxin + Acetyl-CoA + CO2 + 2 H+ <=> 2 Oxidized ferredoxin + Pyruvate + CoA (R01196, EC 1.2.7.11). Catalysed by 2-oxoglutarate/2-oxoacid ferredoxin oxidoreductase subunit alpha: J7W19_14205; 2-oxoglutarate/2-oxoacid ferredoxin oxidoreductase subunit beta: J7W19_14210.
(4) Enzyme N6-(dihydrolipoyl)lysine <=> Enzyme N6-(lipoyl)lysine. Reaction R07618 (lpdA), as in step 3 of module M00011.

Further reactions:
  Oxaloacetate => Phosphoenolpyruvate. GTP + Oxaloacetate <=> GDP + Phosphoenolpyruvate + CO2 (R00431, EC 4.1.1.32). Catalysed by phosphoenolpyruvate carboxykinase (GTP): J7W19_20525.
  Oxaloacetate => Phosphoenolpyruvate. ITP + Oxaloacetate <=> IDP + Phosphoenolpyruvate + CO2 (R00726, EC 4.1.1.32). Catalysed by phosphoenolpyruvate carboxykinase (GTP): J7W19_20525.

Modules complete in this genome:
  Citrate cycle, first carbon oxidation, oxaloacetate => 2-oxoglutarate (M00010)
  Citrate cycle, second carbon oxidation, 2-oxoglutarate => oxaloacetate (M00011)
  Gluconeogenesis, oxaloacetate => fructose-6P (M00003)
  Pyruvate oxidation, pyruvate => acetyl-CoA (M00307)
